# RNA processing > organelle machinery > RNA modification > C-to-U RNA editing > PPR-type RNA editing factor activities

Organism: Brassica napus
Source: MapMan bin assignment (PLAZA 5.0)

RNA processing > organelle machinery > RNA modification > C-to-U RNA editing > PPR-type RNA editing factor activities > RNA editing factor (SLO1) (2):
A05p19710, C05p32870

RNA processing > organelle machinery > RNA modification > C-to-U RNA editing > PPR-type RNA editing factor activities > RNA editing factor (MEF12) (2):
- A03p36200
- C03p43840

RNA processing > organelle machinery > RNA modification > C-to-U RNA editing > PPR-type RNA editing factor activities > RNA editing factor (MEF13) (1):
BNapus_Darmor_BZH_scaffold_208p00130

RNA processing > organelle machinery > RNA modification > C-to-U RNA editing > PPR-type RNA editing factor activities > RNA editing factor (MEF14) (4):
- C02p53340
- C08p15720
- A02p34780
- A08p32570

RNA processing > organelle machinery > RNA modification > C-to-U RNA editing > PPR-type RNA editing factor activities > RNA editing factor (MEF18) (2):
C09p57460, A10p20670

RNA processing > organelle machinery > RNA modification > C-to-U RNA editing > PPR-type RNA editing factor activities > RNA editing factor (MEF19) (2):
- A05p42340
- C05p61950

RNA processing > organelle machinery > RNA modification > C-to-U RNA editing > PPR-type RNA editing factor activities > RNA editing factor (MEF20) (2):
A05p30600 C05p46480

RNA processing > organelle machinery > RNA modification > C-to-U RNA editing > PPR-type RNA editing factor activities > RNA editing factor (MEF21) (2):
A09p58860, C08p42190

RNA processing > organelle machinery > RNA modification > C-to-U RNA editing > PPR-type RNA editing factor activities > RNA editing factor (MEF22) (2):
- A05p36690
- C05p55140

RNA processing > organelle machinery > RNA modification > C-to-U RNA editing > PPR-type RNA editing factor activities > RNA editing factor (DYW2) (3):
A03p45550, C07p08150, C03p56550

RNA processing > organelle machinery > RNA modification > C-to-U RNA editing > PPR-type RNA editing factor activities > RNA editing factor (SLO2) (2):
A03p44990 C03p55870

RNA processing > organelle machinery > RNA modification > C-to-U RNA editing > PPR-type RNA editing factor activities > RNA editing factor (POCO) (6):
A05p33800, A06p11540, A07p26600, C05p13640, C05p50810, C06p29070

RNA processing > organelle machinery > RNA modification > C-to-U RNA editing > PPR-type RNA editing factor activities > RNA editing factor (MEF37) (4):
- A03p03750
- A10p29860
- C03p04230
- C09p70230

RNA processing > organelle machinery > RNA modification > C-to-U RNA editing > PPR-type RNA editing factor activities > RNA editing factor (MEF29) (4):
- C01p08180
- C07p58170
- A03p60260
- A01p07410

RNA processing > organelle machinery > RNA modification > C-to-U RNA editing > PPR-type RNA editing factor activities > RNA editing factor (REME1) (2):
A06p42820 C07p34260

RNA processing > organelle machinery > RNA modification > C-to-U RNA editing > PPR-type RNA editing factor activities > RNA editing factor (REME2/PGL1) (2):
- A03p49250
- C07p47310

RNA processing > organelle machinery > RNA modification > C-to-U RNA editing > PPR-type RNA editing factor activities > RNA editing factor (MEF35) (1):
A08p10290

RNA processing > organelle machinery > RNA modification > C-to-U RNA editing > PPR-type RNA editing factor activities > RNA editing factor (OTP72) (2):
- A01p39750
- C01p50720

RNA processing > organelle machinery > RNA modification > C-to-U RNA editing > PPR-type RNA editing factor activities > RNA editing factor (OTP71) (2):
- C09p17940
- A09p14820

RNA processing > organelle machinery > RNA modification > C-to-U RNA editing > PPR-type RNA editing factor activities > RNA editing factor (OTP87) (4):
- A07p40370
- C06p48720
- A06p42820
- C07p34260

RNA processing > organelle machinery > RNA modification > C-to-U RNA editing > PPR-type RNA editing factor activities > RNA editing factor (MEF32) (2):
- A06p27700
- C03p66280

RNA processing > organelle machinery > RNA modification > C-to-U RNA editing > PPR-type RNA editing factor activities > RNA editing factor (MEF1) (2):
A10p10170 C09p42140

RNA processing > organelle machinery > RNA modification > C-to-U RNA editing > PPR-type RNA editing factor activities > RNA editing factor (MEF25) (2):
- C03p54350
- A03p44000

RNA processing > organelle machinery > RNA modification > C-to-U RNA editing > PPR-type RNA editing factor activities > RNA editing factor (SLG1) (3):
C03p04390 A03p07410 A03p03880

RNA processing > organelle machinery > RNA modification > C-to-U RNA editing > PPR-type RNA editing factor activities > RNA editing factor (DYW7) (2):
A06p15840, C05p18160

RNA processing > organelle machinery > RNA modification > C-to-U RNA editing > PPR-type RNA editing factor activities > RNA editing factor (CREF3) (2):
- C01p50170
- A01p39350

RNA processing > organelle machinery > RNA modification > C-to-U RNA editing > PPR-type RNA editing factor activities > RNA editing factor (CREF7) (2):
C07p25390, A07p17460

RNA processing > organelle machinery > RNA modification > C-to-U RNA editing > PPR-type RNA editing factor activities > RNA editing factor (MEF26) (2):
- A05p43730
- C05p63310

RNA processing > organelle machinery > RNA modification > C-to-U RNA editing > PPR-type RNA editing factor activities > RNA editing factor (DEK36) (2):
A01p12640, C01p15230

RNA processing > organelle machinery > RNA modification > C-to-U RNA editing > PPR-type RNA editing factor activities > RNA editing factor (GRS1/EMP9) (2):
A01p05940, C01p06550

RNA processing > organelle machinery > RNA modification > C-to-U RNA editing > PPR-type RNA editing factor activities > RNA editing factor (SLO4) (2):
- A08p23010
- C03p78800

RNA processing > organelle machinery > RNA modification > C-to-U RNA editing > PPR-type RNA editing factor activities > RNA editing factor (SEL1/PDM1) (2):
C07p49780 A03p51370

RNA processing > organelle machinery > RNA modification > C-to-U RNA editing > PPR-type RNA editing factor activities > RNA editing factor (MEF3) (2):
A06p31190, C07p47680

RNA processing > organelle machinery > RNA modification > C-to-U RNA editing > PPR-type RNA editing factor activities > RNA editing factor (YS1) (2):
- C05p40430
- A05p26010

RNA processing > organelle machinery > RNA modification > C-to-U RNA editing > PPR-type RNA editing factor activities > RNA editing factor (CLB19) (2):
C08p02220 A08p36300

RNA processing > organelle machinery > RNA modification > C-to-U RNA editing > PPR-type RNA editing factor activities > RNA editing factor (ECB2/VAC1) (2):
A06p11570, C05p13720

RNA processing > organelle machinery > RNA modification > C-to-U RNA editing > PPR-type RNA editing factor activities > RNA editing factor (CRR21) (2):
A10p13000 C09p46720

RNA processing > organelle machinery > RNA modification > C-to-U RNA editing > PPR-type RNA editing factor activities > RNA editing factor (CRR22) (2):
A09p55590, C08p38580

RNA processing > organelle machinery > RNA modification > C-to-U RNA editing > PPR-type RNA editing factor activities > RNA editing factor (CRR28) (2):
A03p66170 C04p26240

RNA processing > organelle machinery > RNA modification > C-to-U RNA editing > PPR-type RNA editing factor activities > RNA editing factor (ELI1) (2):
- C07p26750
- A06p47470

RNA processing > organelle machinery > RNA modification > C-to-U RNA editing > PPR-type RNA editing factor activities > RNA editing factor (OTP81) (2):
C04p21030, A05p15570

RNA processing > organelle machinery > RNA modification > C-to-U RNA editing > PPR-type RNA editing factor activities > RNA editing factor (OTP84) (2):
A09p50310 C08p32840

RNA processing > organelle machinery > RNA modification > C-to-U RNA editing > PPR-type RNA editing factor activities > RNA editing factor (MEF7) (2):
- A05p03750
- C04p04450

RNA processing > organelle machinery > RNA modification > C-to-U RNA editing > PPR-type RNA editing factor activities > RNA editing factor (OTP85) (2):
- A02p33200
- C02p51010

RNA processing > organelle machinery > RNA modification > C-to-U RNA editing > PPR-type RNA editing factor activities > RNA editing factor (OTP86) (1):
- C04p29900

RNA processing > organelle machinery > RNA modification > C-to-U RNA editing > PPR-type RNA editing factor activities > RNA editing factor (OTP82) (2):
A06p05140, C05p06110

RNA processing > organelle machinery > RNA modification > C-to-U RNA editing > PPR-type RNA editing factor activities > RNA editing factor (LPA66) (3):
A06p38770, A06p38810, C07p39510

RNA processing > organelle machinery > RNA modification > C-to-U RNA editing > PPR-type RNA editing factor activities > RNA editing factor (RARE1) (2):
- A10p24940
- C09p63810

RNA processing > organelle machinery > RNA modification > C-to-U RNA editing > PPR-type RNA editing factor activities > RNA editing factor (ECD1) (1):
- C08p24140

RNA processing > organelle machinery > RNA modification > C-to-U RNA editing > PPR-type RNA editing factor activities > RNA editing factor (CRR4) (2):
C04p06310, A05p05380

RNA processing > organelle machinery > RNA modification > C-to-U RNA editing > PPR-type RNA editing factor activities > RNA editing factor (OTP90) (2):
A08p26940, C03p72950

RNA processing > organelle machinery > RNA modification > C-to-U RNA editing > PPR-type RNA editing factor activities > RNA editing factor (PPME) (2):
A05p31810 C05p48280

RNA processing > organelle machinery > RNA modification > C-to-U RNA editing > PPR-type RNA editing factor activities > RNA editing factor (DOT4) (2):
- C01p12730
- A01p10770

RNA processing > organelle machinery > RNA modification > C-to-U RNA editing > PPR-type RNA editing factor activities > RNA editing factor (MEF8-group) (6):
A01p05920, A03p19110, A09p55550, C01p06540, C03p22330, C08p38540

RNA processing > organelle machinery > RNA modification > C-to-U RNA editing > PPR-type RNA editing factor activities > RNA editing factor (PDM2) (2):
- A06p07690
- C05p09280

RNA processing > organelle machinery > RNA modification > C-to-U RNA editing > PPR-type RNA editing factor activities > RNA editing factor (CWM1) (2):
A06p13530, C05p16030

RNA processing > organelle machinery > RNA modification > C-to-U RNA editing > PPR-type RNA editing factor activities > RNA editing factor (CRR2) (2):
C01p33070, A01p26010

RNA processing > organelle machinery > RNA modification > C-to-U RNA editing > PPR-type RNA editing factor activities > RNA editing factor (COD1) (2):
- A05p10680
- C04p13770

RNA processing > organelle machinery > RNA modification > C-to-U RNA editing > PPR-type RNA editing factor activities > RNA editing factor (PGN) (2):
- C09p23850
- A09p19030

RNA processing > organelle machinery > RNA modification > C-to-U RNA editing > PPR-type RNA editing factor activities > RNA editing factor (MEF9) (2):
A09p16480, C09p20040

RNA processing > organelle machinery > RNA modification > C-to-U RNA editing > PPR-type RNA editing factor activities > RNA editing factor (MEF10) (2):
A05p37880 C05p56670

RNA processing > organelle machinery > RNA modification > C-to-U RNA editing > PPR-type RNA editing factor activities > RNA editing factor (MEF11) (2):
- A05p16770
- C06p16880

Identifier: 16.11.3.3.4
Parent bin: RNA processing > organelle machinery > RNA modification > C-to-U RNA editing
Child terms with annotated genes: RNA processing > organelle machinery > RNA modification > C-to-U RNA editing > PPR-type RNA editing factor activities > RNA editing factor (SLO1) (2); RNA processing > organelle machinery > RNA modification > C-to-U RNA editing > PPR-type RNA editing factor activities > RNA editing factor (MEF12) (2); RNA processing > organelle machinery > RNA modification > C-to-U RNA editing > PPR-type RNA editing factor activities > RNA editing factor (MEF13) (1); RNA processing > organelle machinery > RNA modification > C-to-U RNA editing > PPR-type RNA editing factor activities > RNA editing factor (MEF14) (4); RNA processing > organelle machinery > RNA modification > C-to-U RNA editing > PPR-type RNA editing factor activities > RNA editing factor (MEF18) (2); RNA processing > organelle machinery > RNA modification > C-to-U RNA editing > PPR-type RNA editing factor activities > RNA editing factor (MEF19) (2); RNA processing > organelle machinery > RNA modification > C-to-U RNA editing > PPR-type RNA editing factor activities > RNA editing factor (MEF20) (2); RNA processing > organelle machinery > RNA modification > C-to-U RNA editing > PPR-type RNA editing factor activities > RNA editing factor (MEF21) (2); RNA processing > organelle machinery > RNA modification > C-to-U RNA editing > PPR-type RNA editing factor activities > RNA editing factor (MEF22) (2); RNA processing > organelle machinery > RNA modification > C-to-U RNA editing > PPR-type RNA editing factor activities > RNA editing factor (DYW2) (3); RNA processing > organelle machinery > RNA modification > C-to-U RNA editing > PPR-type RNA editing factor activities > RNA editing factor (SLO2) (2); RNA processing > organelle machinery > RNA modification > C-to-U RNA editing > PPR-type RNA editing factor activities > RNA editing factor (POCO) (6); RNA processing > organelle machinery > RNA modification > C-to-U RNA editing > PPR-type RNA editing factor activities > RNA editing factor (MEF37) (4); RNA processing > organelle machinery > RNA modification > C-to-U RNA editing > PPR-type RNA editing factor activities > RNA editing factor (MEF29) (4); RNA processing > organelle machinery > RNA modification > C-to-U RNA editing > PPR-type RNA editing factor activities > RNA editing factor (REME1) (2); RNA processing > organelle machinery > RNA modification > C-to-U RNA editing > PPR-type RNA editing factor activities > RNA editing factor (REME2/PGL1) (2); RNA processing > organelle machinery > RNA modification > C-to-U RNA editing > PPR-type RNA editing factor activities > RNA editing factor (MEF35) (1); RNA processing > organelle machinery > RNA modification > C-to-U RNA editing > PPR-type RNA editing factor activities > RNA editing factor (OTP72) (2); RNA processing > organelle machinery > RNA modification > C-to-U RNA editing > PPR-type RNA editing factor activities > RNA editing factor (OTP71) (2); RNA processing > organelle machinery > RNA modification > C-to-U RNA editing > PPR-type RNA editing factor activities > RNA editing factor (OTP87) (4); RNA processing > organelle machinery > RNA modification > C-to-U RNA editing > PPR-type RNA editing factor activities > RNA editing factor (MEF32) (2); RNA processing > organelle machinery > RNA modification > C-to-U RNA editing > PPR-type RNA editing factor activities > RNA editing factor (MEF1) (2); RNA processing > organelle machinery > RNA modification > C-to-U RNA editing > PPR-type RNA editing factor activities > RNA editing factor (MEF25) (2); RNA processing > organelle machinery > RNA modification > C-to-U RNA editing > PPR-type RNA editing factor activities > RNA editing factor (SLG1) (3); RNA processing > organelle machinery > RNA modification > C-to-U RNA editing > PPR-type RNA editing factor activities > RNA editing factor (DYW7) (2); RNA processing > organelle machinery > RNA modification > C-to-U RNA editing > PPR-type RNA editing factor activities > RNA editing factor (CREF3) (2); RNA processing > organelle machinery > RNA modification > C-to-U RNA editing > PPR-type RNA editing factor activities > RNA editing factor (CREF7) (2); RNA processing > organelle machinery > RNA modification > C-to-U RNA editing > PPR-type RNA editing factor activities > RNA editing factor (MEF26) (2); RNA processing > organelle machinery > RNA modification > C-to-U RNA editing > PPR-type RNA editing factor activities > RNA editing factor (DEK36) (2); RNA processing > organelle machinery > RNA modification > C-to-U RNA editing > PPR-type RNA editing factor activities > RNA editing factor (GRS1/EMP9) (2); RNA processing > organelle machinery > RNA modification > C-to-U RNA editing > PPR-type RNA editing factor activities > RNA editing factor (SLO4) (2); RNA processing > organelle machinery > RNA modification > C-to-U RNA editing > PPR-type RNA editing factor activities > RNA editing factor (SEL1/PDM1) (2); RNA processing > organelle machinery > RNA modification > C-to-U RNA editing > PPR-type RNA editing factor activities > RNA editing factor (MEF3) (2); RNA processing > organelle machinery > RNA modification > C-to-U RNA editing > PPR-type RNA editing factor activities > RNA editing factor (YS1) (2); RNA processing > organelle machinery > RNA modification > C-to-U RNA editing > PPR-type RNA editing factor activities > RNA editing factor (CLB19) (2); RNA processing > organelle machinery > RNA modification > C-to-U RNA editing > PPR-type RNA editing factor activities > RNA editing factor (ECB2/VAC1) (2); RNA processing > organelle machinery > RNA modification > C-to-U RNA editing > PPR-type RNA editing factor activities > RNA editing factor (CRR21) (2); RNA processing > organelle machinery > RNA modification > C-to-U RNA editing > PPR-type RNA editing factor activities > RNA editing factor (CRR22) (2); RNA processing > organelle machinery > RNA modification > C-to-U RNA editing > PPR-type RNA editing factor activities > RNA editing factor (CRR28) (2); RNA processing > organelle machinery > RNA modification > C-to-U RNA editing > PPR-type RNA editing factor activities > RNA editing factor (ELI1) (2); RNA processing > organelle machinery > RNA modification > C-to-U RNA editing > PPR-type RNA editing factor activities > RNA editing factor (OTP81) (2); RNA processing > organelle machinery > RNA modification > C-to-U RNA editing > PPR-type RNA editing factor activities > RNA editing factor (OTP84) (2); RNA processing > organelle machinery > RNA modification > C-to-U RNA editing > PPR-type RNA editing factor activities > RNA editing factor (MEF7) (2); RNA processing > organelle machinery > RNA modification > C-to-U RNA editing > PPR-type RNA editing factor activities > RNA editing factor (OTP85) (2); RNA processing > organelle machinery > RNA modification > C-to-U RNA editing > PPR-type RNA editing factor activities > RNA editing factor (OTP86) (1); RNA processing > organelle machinery > RNA modification > C-to-U RNA editing > PPR-type RNA editing factor activities > RNA editing factor (OTP82) (2); RNA processing > organelle machinery > RNA modification > C-to-U RNA editing > PPR-type RNA editing factor activities > RNA editing factor (LPA66) (3); RNA processing > organelle machinery > RNA modification > C-to-U RNA editing > PPR-type RNA editing factor activities > RNA editing factor (RARE1) (2); RNA processing > organelle machinery > RNA modification > C-to-U RNA editing > PPR-type RNA editing factor activities > RNA editing factor (ECD1) (1); RNA processing > organelle machinery > RNA modification > C-to-U RNA editing > PPR-type RNA editing factor activities > RNA editing factor (CRR4) (2); RNA processing > organelle machinery > RNA modification > C-to-U RNA editing > PPR-type RNA editing factor activities > RNA editing factor (OTP90) (2); RNA processing > organelle machinery > RNA modification > C-to-U RNA editing > PPR-type RNA editing factor activities > RNA editing factor (PPME) (2); RNA processing > organelle machinery > RNA modification > C-to-U RNA editing > PPR-type RNA editing factor activities > RNA editing factor (DOT4) (2); RNA processing > organelle machinery > RNA modification > C-to-U RNA editing > PPR-type RNA editing factor activities > RNA editing factor (MEF8-group) (6); RNA processing > organelle machinery > RNA modification > C-to-U RNA editing > PPR-type RNA editing factor activities > RNA editing factor (PDM2) (2); RNA processing > organelle machinery > RNA modification > C-to-U RNA editing > PPR-type RNA editing factor activities > RNA editing factor (CWM1) (2); RNA processing > organelle machinery > RNA modification > C-to-U RNA editing > PPR-type RNA editing factor activities > RNA editing factor (CRR2) (2); RNA processing > organelle machinery > RNA modification > C-to-U RNA editing > PPR-type RNA editing factor activities > RNA editing factor (COD1) (2); RNA processing > organelle machinery > RNA modification > C-to-U RNA editing > PPR-type RNA editing factor activities > RNA editing factor (PGN) (2); RNA processing > organelle machinery > RNA modification > C-to-U RNA editing > PPR-type RNA editing factor activities > RNA editing factor (MEF9) (2)
